Riboflavin biosynthesis in Rahnella woolbedingensis

Class: Cofactor biosynthesis. Proteins placed by automatic annotation (unreviewed entries).

Sub-pathway: 2-hydroxy-3-oxobutyl phosphate from D-ribulose 5-phosphate
Step 1 of 1: 3,4-dihydroxy-2-butanone-4-phosphate synthase (EC 4.1.99.12). Genes: ribB (D6C13_13220, A0A419N868)
  D-ribulose 5-phosphate = (2S)-2-hydroxy-3-oxobutyl phosphate + formate + H(+) [RHEA:18457]

Sub-pathway: 5-amino-6-(D-ribitylamino)uracil from GTP
Step 1 of 4: GTP cyclohydrolase II (EC 3.5.4.25). Genes: ribA (D6C13_00795, A0A419NFI3)
  GTP + 4 H2O = 2,5-diamino-6-hydroxy-4-(5-phosphoribosylamino)-pyrimidine + formate + 2 phosphate + 3 H(+) [RHEA:23704]
Step 2 of 4: diaminohydroxyphosphoribosylaminopyrimidine deaminase (EC 3.5.4.26); 5-amino-6-(5-phosphoribosylamino)uracil reductase (EC 1.1.1.193). Genes: ribD (D6C13_15160, A0A419N764)
  2,5-diamino-6-hydroxy-4-(5-phosphoribosylamino)-pyrimidine + H2O + H(+) = 5-amino-6-(5-phospho-D-ribosylamino)uracil + NH4(+) [RHEA:21868]
  5-amino-6-(5-phospho-D-ribitylamino)uracil + NADP(+) = 5-amino-6-(5-phospho-D-ribosylamino)uracil + NADPH + H(+) [RHEA:17845]

Sub-pathway: riboflavin from 2-hydroxy-3-oxobutyl phosphate and 5-amino-6-(D-ribitylamino)uracil
Step 1 of 2: 6,7-dimethyl-8-ribityllumazine synthase (EC 2.5.1.78). Genes: ribH (D6C13_15155, A0A419N718)
  (2S)-2-hydroxy-3-oxobutyl phosphate + 5-amino-6-(D-ribitylamino)uracil = 6,7-dimethyl-8-(1-D-ribityl)lumazine + phosphate + 2 H2O + H(+) [RHEA:26152]
Step 2 of 2: riboflavin synthase (EC 2.5.1.9). Genes: D6C13_06320 (A0A419NBU2)
  2 6,7-dimethyl-8-(1-D-ribityl)lumazine + H(+) = 5-amino-6-(D-ribitylamino)uracil + riboflavin [RHEA:20772]
